Riboflavin metabolism in Labilibacter marinus Y11
Subsystem of EMBL GEMs Labilibacter marinus Y11, a genome-scale metabolic model of Labilibacter marinus Y11. It holds 3 reactions and 3 genes.
The model file names no subsystems; reactions are grouped by the subsystem or pathway that their identifiers have in BiGG, VMH, KEGG or MetaCyc, so a group may be only a fragment of its pathway.

- FMN + H2O → Phosphate + Riboflavin in the cytosol. ACP1 FMN (EC 3.1.3.2), encoded by WP_066629468.1.
- GTP + 3 H2O → Formate + 2 H+ + Diphosphate + 2 5 Diamino 6 hydroxy 4 5 phosphoribosylamino pyrimidine in the cytosol. GTP cyclohydrolase II, encoded by WP_075590875.1.
- H+ + H2O + 2 5 Diamino 6 hydroxy 4 5 phosphoribosylamino pyrimidine → 5-Amino-6-(5'-phosphoribosylamino)uracil + Ammonium in the cytosol. Diaminohydroxyphosphoribosylaminopyrimidine deaminase, encoded by WP_083631261.1.

Genes: WP_066629468.1, WP_083631261.1, WP_075590875.1